A KEGG organism pathway
Organism: Chitinimonas arctica (Prokaryotes > Bacteria > Betaproteobacteria > Chitinimonas)
Genes are placed on KEGG's reference pathway by orthology. The organism may not use every step.

## Reaction sequence 1 (genes listed for only part of it)
(1) L-Glutamate => 4-Aminobutanoate. Reaction R00261. No gene is listed for this step.
(2) 4-Aminobutanoate <=> Succinate semialdehyde. 4-Aminobutanoate + 2-Oxoglutarate <=> Succinate semialdehyde + L-Glutamate (R01648, EC 2.6.1.19). Catalysed by 4-aminobutyrate aminotransferase: FNU76_09955.
(3) Succinate semialdehyde => Succinate. Succinate semialdehyde + NAD+ + H2O <=> Succinate + NADH + H+ (R00713, EC 1.2.1.16). Catalysed by succinate-semialdehyde dehydrogenase / glutarate-semialdehyde dehydrogenase: gabD (FNU76_09960). Alternatively: Succinate semialdehyde + NADP+ + H2O <=> Succinate + NADPH + H+ (R00714, EC 1.2.1.16, 1.2.1.79). Catalysed by succinate-semialdehyde dehydrogenase / glutarate-semialdehyde dehydrogenase: gabD.

## Further reactions
* L-Glutamate <=> Ammonia + 2-Oxoglutarate. L-Glutamate + NAD+ + H2O <=> 2-Oxoglutarate + Ammonia + NADH + H+ (R00243, EC 1.4.1.2). Catalysed by glutamate dehydrogenase: FNU76_01480.
* L-Glutamate <=> Ammonia + 2-Oxoglutarate. L-Glutamate + NADP+ + H2O <=> 2-Oxoglutarate + Ammonia + NADPH + H+ (R00248, EC 1.4.1.13). Catalysed by glutamate synthase (NADPH) large chain: gltB (FNU76_14270); glutamate synthase (NADPH) small chain: FNU76_14275.
* L-Glutamine + 2-Oxoglutarate => L-Glutamate. 2 L-Glutamate + NADP+ <=> L-Glutamine + 2-Oxoglutarate + NADPH + H+ (R00114, EC 1.4.1.13). Catalysed by glutamate synthase (NADPH) large chain: gltB; glutamate synthase (NADPH) small chain: FNU76_14275.
* L-Glutamate => L-Glutamine. ATP + L-Glutamate + Ammonia <=> ADP + Orthophosphate + L-Glutamine (R00253, EC 6.3.1.2). Catalysed by glutamine synthetase: glnA (FNU76_13185), FNU76_05315, FNU76_16205.
* L-Glutamine => Ammonia + L-Glutamate. L-Glutamine + H2O <=> L-Glutamate + Ammonia (R00256, EC 3.5.1.38, 6.3.5.5). Catalysed by carbamoyl-phosphate synthase large subunit: carB (FNU76_15450); carbamoyl-phosphate synthase small subunit: carA (FNU76_15445); glutamin-(asparagin-)ase: FNU76_07130.
* L-Glutamine => Carbamoyl phosphate. 2 ATP + L-Glutamine + HCO3- + H2O <=> 2 ADP + Orthophosphate + L-Glutamate + Carbamoyl phosphate (R00575, EC 6.3.5.5). Catalysed by carbamoyl-phosphate synthase large subunit: carB; carbamoyl-phosphate synthase small subunit: carA.
* L-Glutamine => D-Glucosamine 6-phosphate. L-Glutamine + D-Fructose 6-phosphate <=> L-Glutamate + D-Glucosamine 6-phosphate (R00768, EC 2.6.1.16). Catalysed by glutamine---fructose-6-phosphate transaminase (isomerizing): FNU76_08120, glmS (FNU76_12145).
* L-Glutamine => 5-Phosphoribosylamine. 5-Phosphoribosylamine + Diphosphate + L-Glutamate <=> L-Glutamine + 5-Phospho-alpha-D-ribose 1-diphosphate + H2O (R01072, EC 2.4.2.14). Catalysed by amidophosphoribosyltransferase: purF (FNU76_02605).
* (S)-1-Pyrroline-5-carboxylate <=> L-Glutamate. (S)-1-Pyrroline-5-carboxylate + NAD+ + 2 H2O <=> L-Glutamate + NADH + H+ (R00707, EC 1.2.1.88). Catalysed by RHH-type transcriptional regulator, proline utilization regulon repressor / proline dehydrogenase / delta 1-pyrroline-5-carboxylate dehydrogenase: putA (FNU76_18190).
* (S)-1-Pyrroline-5-carboxylate <=> L-Glutamate. (S)-1-Pyrroline-5-carboxylate + NADP+ + 2 H2O <=> L-Glutamate + NADPH + H+ (R00708, EC 1.2.1.88). Catalysed by RHH-type transcriptional regulator, proline utilization regulon repressor / proline dehydrogenase / delta 1-pyrroline-5-carboxylate dehydrogenase: putA.
* L-Alanine <=> Pyruvate. L-Alanine + 2-Oxoglutarate <=> Pyruvate + L-Glutamate (R00258, EC 2.6.1.2). Catalysed by alanine-synthesizing transaminase: FNU76_16260.
* Pyruvate => L-Alanine. L-Alanine + NAD+ + H2O <=> Pyruvate + Ammonia + NADH + H+ (R00396, EC 1.4.1.1). Catalysed by alanine dehydrogenase: ald (FNU76_16195).
* L-Aspartate <=> Oxaloacetate. L-Aspartate + 2-Oxoglutarate <=> Oxaloacetate + L-Glutamate (R00355, EC 2.6.1.1). Catalysed by aspartate aminotransferase: FNU76_16710; aspartate aminotransferase: FNU76_04530.
* L-Aspartate => Oxaloacetate. L-Aspartate + H2O + Oxygen <=> Oxaloacetate + Ammonia + Hydrogen peroxide (R00357, EC 1.4.3.16). Catalysed by L-aspartate oxidase: nadB (FNU76_03785).
* L-Asparagine => L-Aspartate. L-Asparagine + H2O <=> L-Aspartate + Ammonia (R00485, EC 3.5.1.1, 3.5.1.38). Catalysed by glutamin-(asparagin-)ase: FNU76_07130; L-asparaginase / beta-aspartyl-peptidase: FNU76_17930.
* L-Aspartate <=> L-Asparagine. ATP + L-Aspartate + L-Glutamine + H2O <=> AMP + Diphosphate + L-Asparagine + L-Glutamate (R00578, EC 6.3.5.4). Catalysed by asparagine synthase (glutamine-hydrolysing): asnB (FNU76_13355).
* L-Aspartate => N6-(1,2-Dicarboxyethyl)-AMP. GTP + IMP + L-Aspartate <=> GDP + Orthophosphate + N6-(1,2-Dicarboxyethyl)-AMP (R01135, EC 6.3.4.4). Catalysed by adenylosuccinate synthase: FNU76_18660.
* N6-(1,2-Dicarboxyethyl)-AMP => Fumarate. N6-(1,2-Dicarboxyethyl)-AMP <=> Fumarate + AMP (R01083, EC 4.3.2.2). Catalysed by adenylosuccinate lyase: purB (FNU76_07650).
* L-Aspartate => N-Carbamoyl-L-aspartate. Carbamoyl phosphate + L-Aspartate <=> Orthophosphate + N-Carbamoyl-L-aspartate (R01397, EC 2.1.3.2). Catalysed by aspartate carbamoyltransferase catalytic subunit: FNU76_11270.
* L-Aspartate => N-(L-Arginino)succinate. ATP + L-Citrulline + L-Aspartate <=> AMP + Diphosphate + N-(L-Arginino)succinate (R01954, EC 6.3.4.5). Catalysed by argininosuccinate synthase: FNU76_05540.
* N-(L-Arginino)succinate => Fumarate. N-(L-Arginino)succinate <=> Fumarate + L-Arginine (R01086, EC 4.3.2.1). Catalysed by argininosuccinate lyase: argH (FNU76_10620).

The pathway described above: Alanine, aspartate and glutamate metabolism - Chitinimonas arctica
KEGG pathway cari00250
Class: Metabolism > Amino acid metabolism
